Organism: Lupinus albus
Source: MapMan bin assignment (PLAZA 5.0)

Genes assigned to this bin (7):
Lalb_Chr04g0252841, Lalb_Chr05g0226211, Lalb_Chr08g0242511, Lalb_Chr11g0062681, Lalb_Chr14g0368511, Lalb_Chr17g0344541, Lalb_Chr23g0267251

MapMan bin: Cytoskeleton organisation > microtubular network > Kinesin microtubule-based motor protein activities > motor protein (Kinesin-4)
Identifier: 20.1.3.3
Parent bin: Cytoskeleton organisation > microtubular network > Kinesin microtubule-based motor protein activities
